Pantothenate and CoA biosynthesis in Enterobacter wuhouensis
Subsystem of 2529381.3 (emmamglass/ProbioticsAndWomensHealth), a genome-scale metabolic model of Enterobacter wuhouensis. It holds 16 reactions and 27 genes.
The model file names no subsystems; reactions are grouped by the subsystem or pathway that their identifiers have in BiGG, VMH, KEGG or MetaCyc, so a group may be only a fragment of its pathway.
Gene identifiers with a prefix, such as eclz:LI64_03685, appear to be sequence matches in KEGG and can belong to other species.

1. Acetolactate Synthase, EC 2.2.1.6
   2 Pyruvate + H+ => CO2 + ALCTT  (cytosol)
   Genes: eclz:LI64_03685 or ecli:ECNIH5_00380 or eclx:LI66_22060 or eas:Entas_0679 or msa:Mycsm_04004 or eau:DI57_18320 or ebg:FAI37_10715 or eau:DI57_19220 or rub:GBA63_11955 or ebg:FAI37_00890

2. 2,3-Dihydroxy-3-Methylbutanoate:Nadp+ Oxidoreductase (Isomerizing), EC 1.1.1.86
   NADPH + H+ + ALCTT <=> 2,3-Dihydroxy-isovalerate + NADP  (cytosol)
   Genes: ecan:CWI88_22010

3. 2,3-Dihydroxy-3-methylbutanoate hydro-lyase, EC 4.2.1.9
   2,3-Dihydroxy-isovalerate => H2O + 3-Methyl-2-oxobutanoate  (cytosol)
   Genes: eau:DI57_19230

4. 3-CH3-2-OXOBUTANOATE-OH-CH3-XFER-RXN, EC 2.1.2.11
   H2O + 3-Methyl-2-oxobutanoate + 5-10-Methylenetetrahydrofolate <=> Tetrahydrofolate + 2-Dehydropantoate  (cytosol)
   Genes: echg:FY206_04585

5. (R)-Pantoate:NADP+ 2-oxidoreductase, EC 1.1.1.169
   Pantoate + NADP <=> 2-Dehydropantoate + NADPH + H+  (cytosol)
   Genes: eclz:LI64_04995 or ern:BFV67_05285 or sdz:Asd1617_00381

6. ATP:pantothenate 4'-phosphotransferase, EC 2.7.1.33, 2.7.1.34
   Pantetheine + ATP <=> Phosphopantetheine + ADP + H+  (cytosol)
   Genes: ecli:ECNIH5_01360

7. Pantetheine-Phosphate Adenylyltransferase, EC 2.7.7.3
   Phosphopantetheine + ATP => Dephospho-CoA + PPi  (cytosol)
   Genes: eas:Entas_0114

8. Dephospho-Coa Kinase, EC 2.7.1.24
   ATP + Dephospho-CoA => ADP + CoA + H+  (cytosol)
   Genes: enl:A3UG_03735 or asu:Asuc_0609

9. Dephospho-CoA nucleotidohydrolase, EC 3.6.1.9
   H2O + Dephospho-CoA <=> AMP + 2 H+ + Phosphopantetheine  (cytosol)
   Genes: ebg:FAI37_11270

10. [Acyl-carrier-protein] 4'-pantetheine-phosphohydrolase, EC 3.1.4.14
   H2O + ACP <=> apo-ACP + 2 H+ + Phosphopantetheine  (cytosol)
   Genes: echg:FY206_06105

11. CoA:apo-[acyl-carrier-protein] pantetheinephosphotransferase, EC 2.7.8.-, 2.7.8.7
   apo-ACP + CoA <=> Adenosine 3-5-bisphosphate + ACP  (cytosol)
   Genes: ahg:AHOG_18560 or enc:ECL_03901 or eas:Entas_4169 or orb:IPMB12_02670

12. ATP:pantothenate 4'-phosphotransferase, EC 2.7.1.33
   N-Pantothenoylcysteine + ATP <=> ADP + H+ + (R)-4'-Phosphopantothenoyl-L-cysteine  (cytosol)
   Genes: ecli:ECNIH5_01360

13. N-[(R)-4'-Phosphopantothenoyl]-L-cysteine carboxy-lyase, EC 4.1.1.36
   (R)-4'-Phosphopantothenoyl-L-cysteine + H+ => CO2 + Phosphopantetheine  (cytosol)
   Genes: ecln:ECNIH4_00700

14. ATP:pantothenate 4-phosphotransferase
   H2O [cytosol] + ATP [cytosol] + PAN [extracellular] => ADP [cytosol] + Phosphate [cytosol] + H+ [cytosol] + PAN [cytosol]

15. ATP:pantothenate 4'-phosphotransferase, EC 2.7.1.33
   ATP + PAN <=> ADP + H+ + 4-phosphopantothenate  (cytosol)
   Genes: ecli:ECNIH5_01360

16. (R)-4'-Phosphopantothenate:L-Cysteine Ligase, EC 6.3.2.5
   4-phosphopantothenate + CTP + L-Cysteine => PPi + CMP + 2 H+ + (R)-4'-Phosphopantothenoyl-L-cysteine  (cytosol)
   Genes: ecln:ECNIH4_00700

Genes: eas:Entas_0114, eclz:LI64_03685, ecli:ECNIH5_00380, eclx:LI66_22060, eas:Entas_0679, msa:Mycsm_04004, eau:DI57_18320, ebg:FAI37_10715, eau:DI57_19220, rub:GBA63_11955, ebg:FAI37_00890, eclz:LI64_04995, ern:BFV67_05285, sdz:Asd1617_00381, ecan:CWI88_22010, ahg:AHOG_18560, enc:ECL_03901, eas:Entas_4169, orb:IPMB12_02670, eau:DI57_19230, enl:A3UG_03735, asu:Asuc_0609, ecln:ECNIH4_00700, echg:FY206_06105, echg:FY206_04585, ecli:ECNIH5_01360, ebg:FAI37_11270